Organism: Cucumis sativus L.
Source: MapMan bin assignment (PLAZA 5.0)

Genes assigned to this bin (1):
- CsaV3_3G035650

MapMan bin: Protein biosynthesis > ribosome biogenesis > rRNA biosynthesis > RNA helicase (ROK1)
Identifier: 17.1.1.6
Parent bin: Protein biosynthesis > ribosome biogenesis > rRNA biosynthesis
